Phosphatidylethanolamine biosynthesis in Neisseria cinerea

Class: Phospholipid metabolism. Proteins placed by automatic annotation (unreviewed entries).

Sub-pathway: phosphatidylethanolamine from CDP-diacylglycerol
Step 2 of 2: phosphatidylserine decarboxylase (EC 4.1.1.65). Genes: psd (I6G28_04295, A0A7T3EVC6)
  a 1,2-diacyl-sn-glycero-3-phospho-L-serine + H(+) = a 1,2-diacyl-sn-glycero-3-phosphoethanolamine + CO2 [RHEA:20828]
